Organism: Schistosoma mattheei. Proteins placed by automatic annotation (unreviewed entries).

Other members. Genes: SMTD_LOCUS5646 (A0A183NU60)

Pathway: L-methionine biosynthesis via de novo pathway (amino-acid biosynthesis) in Schistosoma mattheei.
